Coenzyme metabolism > tetrahydrofolate synthesis > p-aminobenzoate synthesis > aminodeoxychorismate lyase
Arabidopsis thaliana, MapMan bin assignment (Mercator4 X4, Ensembl Plants 39)

Identifier: 7.5.1.2
Parent bin: Coenzyme metabolism > tetrahydrofolate synthesis > p-aminobenzoate synthesis

Genes assigned to this bin (1):
- ADCL (D-aminoacid aminotransferase-like PLP-dependent enzymes superfamily protein)
